A KEGG organism pathway
Organism: Spirosoma taeanense (Prokaryotes > Bacteria > Bacteroidota > Spirosoma)
Projected from a reference pathway through KEGG orthologs, so not all of it need apply to this organism.
Only part of this genome's gene assignments is listed here.

Reactions
alpha-D-Ribose 1,2-cyclic phosphate 5-phosphate => D-Ribose 1,5-bisphosphate. alpha-D-Ribose 1,2-cyclic phosphate 5-phosphate + H2O <=> D-Ribose 1,5-bisphosphate (R10205, EC 3.1.4.55). Catalysed by phosphoribosyl 1,2-cyclic phosphate phosphodiesterase: HNV11_16105.
N-Monomethyl-2-aminoethylphosphonate => Phosphonoacetaldehyde. N-Monomethyl-2-aminoethylphosphonate + Oxygen + H2O <=> Phosphonoacetaldehyde + Methylamine + Hydrogen peroxide (R13384, EC 1.5.3.27). Catalysed by 2-(methylaminoethyl)phosphonate oxidase: HNV11_07475.
(2-Amino-1-hydroxyethyl)phosphonate => Glycine. (2-Amino-1-hydroxyethyl)phosphonate + Oxygen <=> Glycine + Orthophosphate (R10722, EC 1.13.11.78). Catalysed by 2-amino-1-hydroxyethylphosphonate dioxygenase (glycine-forming): HNV11_07495.
2-Aminoethylphosphonate => 2-Acetamidoethylphosphonate. Acetyl-CoA + 2-Aminoethylphosphonate <=> 2-Acetamidoethylphosphonate + CoA (R11479, EC 2.3.1.280). Catalysed by (aminoalkyl)phosphonate N-acetyltransferase / [protein]-L-lysine N-acetyltransferase: HNV11_05710.
2-Aminoethylphosphonate => Phosphonoacetaldehyde. 2-Aminoethylphosphonate + Oxygen + H2O <=> Phosphonoacetaldehyde + Ammonia + Hydrogen peroxide (R13389, EC 1.5.3.27). Catalysed by 2-(methylaminoethyl)phosphonate oxidase: HNV11_07475.

The pathway described above: Phosphonate and phosphinate metabolism - Spirosoma taeanense
KEGG pathway stae00440
Class: Metabolism > Metabolism of other amino acids
